Organism: Mus musculus (translated from human by orthology)
Evidence: text mining, prediction, high-throughput screens or automatic expansion of pathway diagrams; not curated as such by hand

Text-mined or predicted regulation:
- Cdk1 (Cyclin-dependent kinase 1) acts on [this gene product] [REACH; PMID 25545367]
- Egf (Pro-epidermal growth factor) acts on [this gene product] [BEL-Large-Corpus; PMID 17081983]
- Transcription factors without a cited paper, each regulates transcription of [this gene product]: Brca1 [ENCODE-proximal]; Cebpa, Ctcf, Ets1, Fos, Foxa1, Foxp1, Gata2, Gata3, Mitf, Runx1, Sox2, Tfap2c, Vdr [PAZAR, DoRothEA confidence D]; Irf3, Mbd1, Nfya, Nr5a2, Sp2 [ReMap, DoRothEA confidence D]; Prdm14 [HOCOMOCO, PAZAR, DoRothEA confidence C]
- Phosphorylation at Thr51 by Egf [BEL-Large-Corpus; PMID 17081983]; Mapk8 [PhosphoNetworks]
- Phosphorylation at Thr53 by Egf [BEL-Large-Corpus; PMID 17081983]; Cdk1 [REACH; PMID 25545367]; Mapk8 [PhosphoNetworks]

Target: Atf7
Identifier: Q3TZR9